N(7)-methylguanine-tRNA biosynthesis in Thioflexithrix psekupsensis

Class: tRNA modification. Proteins placed by automatic annotation (unreviewed entries).

Member: tRNA (guanine(46)-N(7))-methyltransferase (EC 2.1.1.33). Genes: trmB (TPSD3_09100, A0A251X8Z4)
  guanosine(46) in tRNA + S-adenosyl-L-methionine = N(7)-methylguanosine(46) in tRNA + S-adenosyl-L-homocysteine [RHEA:42708]
